Folate biosynthesis - Magnetococcus marinus
KEGG pathway mgm00790
Organism: Magnetococcus marinus (Prokaryotes > Bacteria > other Pseudomonadota > Magnetococcus)
The steps and any description are KEGG's general ones. This genome's genes are matched to them by orthology.
Class: Metabolism > Metabolism of cofactors and vitamins

[PreQ1 biosynthesis, GTP => 7-Aminomethyl-7-deazaguanine (module M00988, complete in this genome)]
1. GTP => Formamidopyrimidine nucleoside triphosphate. GTP + H2O <=> Formamidopyrimidine nucleoside triphosphate (R00428, EC 3.5.4.16). Catalysed by GTP cyclohydrolase IB: Mmc1_1766.
2. Formamidopyrimidine nucleoside triphosphate => 2,5-Diaminopyrimidine nucleoside triphosphate. Formamidopyrimidine nucleoside triphosphate + H2O <=> 2,5-Diaminopyrimidine nucleoside triphosphate + Formate (R05046, EC 3.5.4.16). Catalysed by GTP cyclohydrolase IB: Mmc1_1766.
3. 2,5-Diaminopyrimidine nucleoside triphosphate <=> 2,5-Diamino-6-(5'-triphosphoryl-3',4'-trihydroxy-2'-oxopentyl)-amino-4-oxopyrimidine (R05048, EC 3.5.4.16). Catalysed by GTP cyclohydrolase IB: Mmc1_1766.
4. 2,5-Diamino-6-(5'-triphosphoryl-3',4'-trihydroxy-2'-oxopentyl)-amino-4-oxopyrimidine => 7,8-Dihydroneopterin 3'-triphosphate. 7,8-Dihydroneopterin 3'-triphosphate + H2O <=> 2,5-Diamino-6-(5'-triphosphoryl-3',4'-trihydroxy-2'-oxopentyl)-amino-4-oxopyrimidine (R04639, EC 3.5.4.16). Catalysed by GTP cyclohydrolase IB: Mmc1_1766.
5. 7,8-Dihydroneopterin 3'-triphosphate => 6-Carboxy-5,6,7,8-tetrahydropterin. 7,8-Dihydroneopterin 3'-triphosphate + H2O <=> 6-Carboxy-5,6,7,8-tetrahydropterin + Acetaldehyde + Triphosphate (R09959, EC 4.1.2.50). Catalysed by 6-pyruvoyltetrahydropterin/6-carboxytetrahydropterin synthase: Mmc1_0635.
6. 6-Carboxy-5,6,7,8-tetrahydropterin => 7-Carboxy-7-carbaguanine. 6-Carboxy-5,6,7,8-tetrahydropterin <=> 7-Carboxy-7-carbaguanine + Ammonia (R10002, EC 4.3.99.3). Catalysed by 7-carboxy-7-deazaguanine synthase: Mmc1_0634.
7. 7-Carboxy-7-carbaguanine => 7-Cyano-7-carbaguanine. 2 ATP + Ammonia + 7-Carboxy-7-carbaguanine <=> 2 AMP + 2 Diphosphate + 7-Cyano-7-carbaguanine (R09978, EC 6.3.4.20). Catalysed by 7-cyano-7-deazaguanine synthase: Mmc1_0436.
8. 7-Cyano-7-carbaguanine => 7-Aminomethyl-7-carbaguanine. 7-Aminomethyl-7-carbaguanine + 2 NADP+ <=> 7-Cyano-7-carbaguanine + 2 NADPH + 2 H+ (R07605, EC 1.7.1.13). Catalysed by 7-cyano-7-deazaguanine reductase: Mmc1_3421.

[Further reactions]
  6-(Hydroxymethyl)-7,8-dihydropterin => 6-Hydroxymethyl-7,8-dihydropterin diphosphate. ATP + 6-(Hydroxymethyl)-7,8-dihydropterin <=> AMP + 6-Hydroxymethyl-7,8-dihydropterin diphosphate (R03503, EC 2.7.6.3). Catalysed by 2-amino-4-hydroxy-6-hydroxymethyldihydropteridine diphosphokinase: Mmc1_0041, Mmc1_0330.
  6-(Hydroxymethyl)-7,8-dihydropterin => Dihydropteroate. 6-(Hydroxymethyl)-7,8-dihydropterin + 4-Aminobenzoate <=> Dihydropteroate + H2O (R03066, EC 2.5.1.15). Catalysed by dihydropteroate synthase: Mmc1_0439.
  6-Hydroxymethyl-7,8-dihydropterin diphosphate => Dihydropteroate. 6-Hydroxymethyl-7,8-dihydropterin diphosphate + 4-Aminobenzoate <=> Diphosphate + Dihydropteroate (R03067, EC 2.5.1.15). Catalysed by dihydropteroate synthase: Mmc1_0439.
  Dihydropteroate => Dihydrofolate. ATP + Dihydropteroate + L-Glutamate <=> ADP + Orthophosphate + Dihydrofolate (R02237, EC 6.3.2.12, 6.3.2.17). Catalysed by dihydrofolate synthase / folylpolyglutamate synthase: Mmc1_2329.
  GTP => 2,5-Diamino-6-(5-phospho-D-ribosylamino)pyrimidin-4(3H)-one. GTP + 4 H2O <=> Formate + 2,5-Diamino-6-(5-phospho-D-ribosylamino)pyrimidin-4(3H)-one + 2 Orthophosphate (R00425, EC 3.5.4.25). Catalysed by 3,4-dihydroxy 2-butanone 4-phosphate synthase / GTP cyclohydrolase II: Mmc1_0166.
  7,8-Dihydroneopterin 3'-triphosphate => 6-Pyruvoyltetrahydropterin. 7,8-Dihydroneopterin 3'-triphosphate <=> 6-Pyruvoyltetrahydropterin + Triphosphate (R04286, EC 4.2.3.12). Catalysed by 6-pyruvoyltetrahydropterin/6-carboxytetrahydropterin synthase: Mmc1_0635.
  GTP => (8S)-3',8-Cyclo-7,8-dihydroguanosine 5'-triphosphate. GTP + S-Adenosyl-L-methionine + Reduced acceptor <=> (8S)-3',8-Cyclo-7,8-dihydroguanosine 5'-triphosphate + 5'-Deoxyadenosine + L-Methionine + Acceptor (R09394, EC 4.1.99.22). Catalysed by GTP 3',8-cyclase: Mmc1_1498.
  (8S)-3',8-Cyclo-7,8-dihydroguanosine 5'-triphosphate => Precursor Z. (8S)-3',8-Cyclo-7,8-dihydroguanosine 5'-triphosphate + H2O <=> Precursor Z + Diphosphate (R11372, EC 4.6.1.17). Catalysed by cyclic pyranopterin monophosphate synthase: Mmc1_1497.
  Adenylated molybdopterin => Molybdoenzyme molybdenum cofactor. Adenylated molybdopterin + Molybdate <=> Molybdoenzyme molybdenum cofactor + AMP + H2O (R09735, EC 2.10.1.1). Catalysed by molybdopterin molybdotransferase: Mmc1_1496.
  Tetrahydrofolate <=> THF-L-glutamate. ATP + Tetrahydrofolate + L-Glutamate <=> ADP + Orthophosphate + THF-L-glutamate (R00942, EC 6.3.2.17). Catalysed by dihydrofolate synthase / folylpolyglutamate synthase: Mmc1_2329.
  4a-Hydroxytetrahydrobiopterin => Dihydrobiopterin. 4a-Hydroxytetrahydrobiopterin <=> Dihydrobiopterin + H2O (R04734, EC 4.2.1.96). Catalysed by 4a-hydroxytetrahydrobiopterin dehydratase: Mmc1_2161.
  7,8-Dihydrobiopterin => Tetrahydrobiopterin. Tetrahydrobiopterin + NADP+ <=> 7,8-Dihydrobiopterin + NADPH + H+ (R11765, EC 1.5.1.33). Catalysed by pteridine reductase: Mmc1_1660.
  Molybdoenzyme molybdenum cofactor => Guanylyl molybdenum cofactor. Molybdoenzyme molybdenum cofactor + GTP <=> Guanylyl molybdenum cofactor + Diphosphate (R11581, EC 2.7.7.77). Catalysed by molybdenum cofactor guanylyltransferase: Mmc1_2142.
  Chorismate => 4-Amino-4-deoxychorismate. Chorismate + L-Glutamine <=> 4-Amino-4-deoxychorismate + L-Glutamate (R01716, EC 2.6.1.85). Catalysed by para-aminobenzoate synthetase / 4-amino-4-deoxychorismate lyase: Mmc1_0427.
  4-Amino-4-deoxychorismate => 4-Aminobenzoate. 4-Amino-4-deoxychorismate <=> 4-Aminobenzoate + Pyruvate (R05553, EC 4.1.3.38). Catalysed by para-aminobenzoate synthetase / 4-amino-4-deoxychorismate lyase: Mmc1_0427.
  Biopterin => Tetrahydrobiopterin. Tetrahydrobiopterin + 2 NADP+ <=> Biopterin + 2 NADPH + 2 H+ (R01812, EC 1.5.1.33). Catalysed by pteridine reductase: Mmc1_1660.
  Biopterin => 7,8-Dihydrobiopterin. 7,8-Dihydrobiopterin + NADP+ <=> Biopterin + NADPH + H+ (R12644, EC 1.5.1.33). Catalysed by pteridine reductase: Mmc1_1660.
  THF-polyglutamate <=> THF-polyglutamate. ATP + THF-polyglutamate(n) + L-Glutamate <=> ADP + Orthophosphate + THF-polyglutamate(n+1) (R04241, EC 6.3.2.17). Catalysed by dihydrofolate synthase / folylpolyglutamate synthase: Mmc1_2329.

[Compounds on the reference map, across all species]
GTP; Tetrahydrofolate; 5-Phospho-alpha-D-ribose 1-diphosphate; 4-Hydroxybenzoate; Chorismate; Glycolaldehyde; Dihydrobiopterin; Tetrahydrobiopterin; Dihydrofolate; Folate; 4-Aminobenzoate; Sepiapterin; Dihydropteroate; 5,6,7,8-Tetrahydromethanopterin; 6-(Hydroxymethyl)-7,8-dihydropterin; 2,5-Diamino-6-(5-phospho-D-ribosylamino)pyrimidin-4(3H)-one; Pyrimidodiazepine; 7,8-Dihydrobiopterin; THF-polyglutamate; 6-Pyruvoyltetrahydropterin; 6-Lactoyl-5,6,7,8-tetrahydropterin; 6-Hydroxymethyl-7,8-dihydropterin diphosphate; 7,8-Dihydroneopterin; 7,8-Dihydroneopterin 3'-triphosphate; Formamidopyrimidine nucleoside triphosphate; 2,5-Diaminopyrimidine nucleoside triphosphate; Molybdopterin; Dihydroneopterin phosphate; Neopterin; 7,8-Dihydromethanopterin; 2,5-Diamino-6-(5'-triphosphoryl-3',4'-trihydroxy-2'-oxopentyl)-amino-4-oxopyrimidine; Biopterin; THF-L-glutamate; 4-Amino-4-deoxychorismate; 4a-Hydroxytetrahydrobiopterin; 7-Cyano-7-carbaguanine; 7-Aminomethyl-7-carbaguanine; Molybdoenzyme molybdenum cofactor; Precursor Z; Tetrahydrosarcinapterin; Adenylated molybdopterin; Guanylyl molybdenum cofactor; 6-Carboxy-5,6,7,8-tetrahydropterin; 7-Carboxy-7-carbaguanine; L-threo-Tetrahydrobiopterin; 4-(beta-D-Ribofuranosyl)aniline 5'-phosphate; N-[(7,8-Dihydropterin-6-yl)methyl]-4-(beta-D-ribofuranosyl)aniline 5'-phosphate; 7,8-Dihydroneopterin 2'-phosphate; 7,8-Dihydroneopterin 2',3'-cyclic phosphate; 5,6,7,8-Tetrahydromonapterin; 7,8-Dihydromonapterin; 7,8-Dihydroxanthopterin; 7,8-Dihydromonapterin 3'-triphosphate; 4-(beta-D-Ribofuranosyl)phenol 5'-phosphate; (8S)-3',8-Cyclo-7,8-dihydroguanosine 5'-triphosphate; Cytidylyl molybdenum cofactor; Thio-molybdenum cofactor; 6-(1'-Hydroxy-2'-oxopropyl)-tetrahydropterin

[Modules complete in this genome]
  PreQ1 biosynthesis, GTP => 7-Aminomethyl-7-deazaguanine (M00988)

[Related pathways]
  Purine metabolism; Benzoate degradation; Phenylalanine, tyrosine and tryptophan biosynthesis; One carbon pool by folate; Methane metabolism
